Lipid IV(A) biosynthesis in Aliirhizobium smilacinae

Class: Glycolipid biosynthesis. Proteins placed by automatic annotation (unreviewed entries).

Sub-pathway: lipid IV(A) from (3R)-3-hydroxytetradecanoyl-[acyl-carrier-protein] and UDP-N-acetyl-alpha-D-glucosamine
Step 1 of 6: acyl-[acyl-carrier-protein]--UDP-N-acetylglucosamine O-acyltransferase (EC 2.3.1.129). Genes: lpxA (FHP24_19015, A0A5C4XH20)
  a (3R)-hydroxyacyl-[ACP] + UDP-N-acetyl-alpha-D-glucosamine = a UDP-3-O-[(3R)-3-hydroxyacyl]-N-acetyl-alpha-D-glucosamine + holo-[ACP] [RHEA:67812]
Step 2 of 6: UDP-3-O-acyl-N-acetylglucosamine deacetylase (EC 3.5.1.108). Genes: lpxC (FHP24_19405, A0A5C4XFX7)
  a UDP-3-O-[(3R)-3-hydroxyacyl]-N-acetyl-alpha-D-glucosamine + H2O = a UDP-3-O-[(3R)-3-hydroxyacyl]-alpha-D-glucosamine + acetate [RHEA:67816]
Step 6 of 6: tetraacyldisaccharide 4'-kinase (EC 2.7.1.130). Genes: lpxK (FHP24_07005, A0A5C4XR48)
  a lipid A disaccharide + ATP = a lipid IVA + ADP + H(+) [RHEA:67840]
